# RNA processing > RNA surveillance > mRNA deadenylation-dependent decay > mRNA decapping complex > scaffold component VCS

Organism: Cardamine hirsuta
Source: MapMan bin assignment (PLAZA 5.0)

Genes assigned to this bin (1):
- CARHR087910

Identifier: 16.4.2.2.4
Parent bin: RNA processing > RNA surveillance > mRNA deadenylation-dependent decay > mRNA decapping complex
